A KEGG organism pathway
Organism: Eubacterium sulci (Prokaryotes > Bacteria > Clostridia > unclassified Anaerovoracaceae)
Derived from the reference map by orthology, which does not show that the pathway is active here.

Reactions
Selenohomocysteine => L-Selenomethionine. Selenohomocysteine + 5-Methyltetrahydropteroyltri-L-glutamate <=> L-Selenomethionine + Tetrahydropteroyltri-L-glutamate (R09365, EC 2.1.1.13). Catalysed by 5-methyltetrahydrofolate--homocysteine methyltransferase: ADJ67_06765.
L-Selenomethionine => Selenomethionyl-tRNA(Met). ATP + L-Selenomethionine + tRNA(Met) <=> AMP + Diphosphate + Selenomethionyl-tRNA(Met) (R04773, EC 6.1.1.10). Catalysed by methionyl-tRNA synthetase: ADJ67_06395.
Selenite => Hydrogen selenide. Hydrogen selenide + 3 NADP+ + 3 H2O <=> Selenite + 3 NADPH + 5 H+ (R03596, EC 1.8.1.9). Catalysed by thioredoxin reductase (NADPH): ADJ67_05790.
Methylselenic acid => Methaneselenol. 2 NADPH + 2 H+ + Methylselenic acid <=> 2 NADP+ + 2 H2O + Methaneselenol (R09372, EC 1.8.1.9). Catalysed by thioredoxin reductase (NADPH): ADJ67_05790.

The pathway described above: Selenocompound metabolism - Eubacterium sulci
KEGG pathway euu00450
Class: Metabolism > Metabolism of other amino acids
